Glycerophospholipid metabolism in Catelliglobosispora koreensis DSM 44566
Subsystem of EMBL GEMs Catelliglobosispora koreensis DSM 44566, a genome-scale metabolic model of Catelliglobosispora koreensis DSM 44566. It holds 89 reactions and 21 genes.
The model file names no subsystems; reactions are grouped by the subsystem or pathway that their identifiers have in BiGG, VMH, KEGG or MetaCyc, so a group may be only a fragment of its pathway.

reaction | equation | compartment | EC | gene rule | PMID
2-acyl-glycerophospho-ethanolamine acyltransferase (n-C14:1) | 2-Acyl-sn-glycero-3-phosphoethanolamine (n-C14:1) + ATP + Tetradecenoate (n-C14:1) → AMP + Phosphatidylethanolamine (ditetradec-7-enoyl, n-C14:1) + Diphosphate | cytosol | - | WP_020520825.1 or WP_020521520.1 | -
2-acyl-glycerophospho-ethanolamine acyltransferase (n-C18:1) | 2-Acyl-sn-glycero-3-phosphoethanolamine (n-C18:1) + ATP + Octadecenoate (n-C18:1) → AMP + Phosphatidylethanolamine (dioctadec-11-enoyl, n-C18:1) + Diphosphate | cytosol | - | WP_020520825.1 or WP_020521520.1 | -
2-acyl-glycerophospho-glycerol acyltransferase (n-C14:1) | 2-Acyl-sn-glycero-3-phosphoglycerol (n-C14:1) + ATP + Tetradecenoate (n-C14:1) → AMP + Phosphatidylglycerol (ditetradec-7-enoyl, n-C14:1) + Diphosphate | cytosol | - | WP_020520825.1 or WP_020521520.1 | -
2-acyl-glycerophospho-glycerol acyltransferase (n-C18:1) | 2-Acyl-sn-glycero-3-phosphoglycerol (n-C18:1) + ATP + Octadecenoate (n-C18:1) → AMP + Phosphatidylglycerol (dioctadec-11-enoyl, n-C18:1) + Diphosphate | cytosol | - | WP_020520825.1 or WP_020521520.1 | -
Diacylglycerol kinase (n-C14:1) | 1,2-Diacyl-sn-glycerol (ditetradec-7-enoyl, n-C14:1) + ATP → ADP + H+ + 1,2-ditetradec-7-enoyl-sn-glycerol 3-phosphate | cytosol | - | WP_020525061.1 | -
Diacylglycerol kinase (n-C16:1) | 1,2-Diacyl-sn-glycerol (dihexadec-9-enoyl, n-C16:1) + ATP → ADP + H+ + 1,2-dihexadec-9-enoyl-sn-glycerol 3-phosphate | cytosol | - | WP_020525061.1 | -
CDP-diacylglycerol synthetase (n-C16:1) | CTP + H+ + 1,2-dihexadec-9-enoyl-sn-glycerol 3-phosphate → CDP-1,2-dihexadec-9-enoylglycerol + Diphosphate | cytosol | 2.7.7.41 | WP_020523445.1 | -
Phosphatidylserine syntase (n-C16:1) | CDP-1,2-dihexadec-9-enoylglycerol + L-Serine → CMP + H+ + Phosphatidylserine (dihexadec-9-enoyl, n-C16:1) | cytosol | 2.7.8.8 | WP_083929411.1 | -
Phosphatidylserine decarboxylase (n-C16:1) | H+ + Phosphatidylserine (dihexadec-9-enoyl, n-C16:1) → CO2 + Phosphatidylethanolamine (dihexadec-9enoyl, n-C16:1) | cytosol | 4.1.1.65 | WP_020520379.1 | -
Diacylglycerol kinase (n-C18:1) | 1,2-Diacyl-sn-glycerol (dioctadec-11-enoyl, n-C18:1) + ATP → ADP + H+ + 1,2-dioctadec-11-enoyl-sn-glycerol 3-phosphate | cytosol | - | WP_020525061.1 | -
CDP-diacylglycerol synthetase (n-C18:1) | CTP + H+ + 1,2-dioctadec-11-enoyl-sn-glycerol 3-phosphate → CDP-1,2-dioctadec-11-enoylglycerol + Diphosphate | cytosol | 2.7.7.41 | WP_020523445.1 | -
Phosphatidylserine syntase (n-C18:1) | CDP-1,2-dioctadec-11-enoylglycerol + L-Serine → CMP + H+ + Phosphatidylserine (dioctadec-11-enoyl, n-C18:1) | cytosol | 2.7.8.8 | WP_083929411.1 | -
Phosphatidylserine decarboxylase (n-C18:1) | H+ + Phosphatidylserine (dioctadec-11-enoyl, n-C18:1) → CO2 + Phosphatidylethanolamine (dioctadec-11-enoyl, n-C18:1) | cytosol | 4.1.1.65 | WP_020520379.1 | -
Lysophospholipase L2 (2-acylglycerophosphoethanolamine, n-C12:0) | 2-Acyl-sn-glycero-3-phosphoethanolamine (n-C12:0) + H2O → Dodecanoate (n-C12:0) + Sn-Glycero-3-phosphoethanolamine + H+ | cytosol | - | - | -
2-acyl-glycerophospho-ethanolamine acyltransferase (n-C12:0) | 2-Acyl-sn-glycero-3-phosphoethanolamine (n-C12:0) + ATP + Dodecanoate (n-C12:0) → AMP + Phosphatidylethanolamine (didodecanoyl, n-C12:0) + Diphosphate | cytosol | - | WP_020520825.1 or WP_020521520.1 | -
2-acyl-glycerophospho-glycerol acyltransferase (n-C12:0) | 2-Acyl-sn-glycero-3-phosphoglycerol (n-C12:0) + ATP + Dodecanoate (n-C12:0) → AMP + Phosphatidylglycerol (didodecanoyl, n-C12:0) + Diphosphate | cytosol | - | WP_020520825.1 or WP_020521520.1 | -
Glycerophosphodiester phosphodiesterase (Glycerophosphoethanolamine) | Sn-Glycero-3-phosphoethanolamine + H2O → Ethanolamine + Glycerol 3-phosphate + H+ | cytosol | 3.1.4.46 | WP_020518927.1 or WP_020522630.1 or WP_051105183.1 | -
Glycerol-3-phosphate acyltransferase (C12:0) | Dodecanoyl-ACP (n-C12:0ACP) + Glycerol 3-phosphate → 1-dodecanoyl-sn-glycerol 3-phosphate + Acyl carrier protein | cytosol | 2.3.1.15 | - | -
1-tetradecanoyl-sn-glycerol 3-phosphate O-acyltransferase (n-C12:0) | 1-dodecanoyl-sn-glycerol 3-phosphate + Dodecanoyl-ACP (n-C12:0ACP) → Acyl carrier protein + 1,2-didodecanoyl-sn-glycerol 3-phosphate | cytosol | 2.3.1.51 | WP_020524304.1 | -
CDP-diacylglycerol synthetase (n-C12:0) | CTP + H+ + 1,2-didodecanoyl-sn-glycerol 3-phosphate → CDP-1,2-didodecanoylglycerol + Diphosphate | cytosol | 2.7.7.41 | WP_020523445.1 | -
Phosphatidylserine syntase (n-C12:0) | CDP-1,2-didodecanoylglycerol + L-Serine → CMP + H+ + Phosphatidylserine (didodecanoyl, n-C12:0) | cytosol | 2.7.8.8 | WP_083929411.1 | -
Phosphatidylserine decarboxylase (n-C12:0) | H+ + Phosphatidylserine (didodecanoyl, n-C12:0) → CO2 + Phosphatidylethanolamine (didodecanoyl, n-C12:0) | cytosol | 4.1.1.65 | WP_020520379.1 | -
Glycerol-3-phosphate acyltransferase (C14:0) | Glycerol 3-phosphate + Myristoyl-ACP (n-C14:0ACP) → 1-tetradecanoyl-sn-glycerol 3-phosphate + Acyl carrier protein | cytosol | 2.3.1.15 | - | -
1-tetradecanoyl-sn-glycerol 3-phosphate O-acyltransferase (n-C14:0) | 1-tetradecanoyl-sn-glycerol 3-phosphate + Myristoyl-ACP (n-C14:0ACP) → Acyl carrier protein + 1,2-ditetradecanoyl-sn-glycerol 3-phosphate | cytosol | 2.3.1.51 | WP_020524304.1 | -
CDP-diacylglycerol synthetase (n-C14:0) | CTP + H+ + 1,2-ditetradecanoyl-sn-glycerol 3-phosphate → CDP-1,2-ditetradecanoylglycerol + Diphosphate | cytosol | 2.7.7.41 | WP_020523445.1 | -
Phosphatidylserine syntase (n-C14:0) | CDP-1,2-ditetradecanoylglycerol + L-Serine → CMP + H+ + Phosphatidylserine (ditetradecanoyl, n-C14:0) | cytosol | - | WP_083929411.1 | -
Phosphatidylserine decarboxylase (n-C14:0) | H+ + Phosphatidylserine (ditetradecanoyl, n-C14:0) → CO2 + Phosphatidylethanolamine (ditetradecanoyl, n-C14:0) | cytosol | - | WP_020520379.1 | -
Glycerol-3-phosphate acyltransferase (C14:1) | Glycerol 3-phosphate + Cis-tetradec-7-enoyl-[acyl-carrier protein] (n-C14:1) → 1-tetradec-7-enoyl-sn-glycerol 3-phosphate + Acyl carrier protein | cytosol | 2.3.1.15 | - | -
1-tetradec-7-enoyl-sn-glycerol 3-phosphate O-acyltransferase (n-C14:1) | 1-tetradec-7-enoyl-sn-glycerol 3-phosphate + Cis-tetradec-7-enoyl-[acyl-carrier protein] (n-C14:1) → Acyl carrier protein + 1,2-ditetradec-7-enoyl-sn-glycerol 3-phosphate | cytosol | 2.3.1.51 | WP_020524304.1 | -
Glycerol-3-phosphate acyltransferase (C16:0) | Glycerol 3-phosphate + Palmitoyl-ACP (n-C16:0ACP) → 1-hexadecanoyl-sn-glycerol 3-phosphate + Acyl carrier protein | cytosol | 2.3.1.15 | - | -
1-hexadecanoyl-sn-glycerol 3-phosphate O-acyltransferase (n-C16:0) | 1-hexadecanoyl-sn-glycerol 3-phosphate + Palmitoyl-ACP (n-C16:0ACP) → Acyl carrier protein + 1,2-dihexadecanoyl-sn-glycerol 3-phosphate | cytosol | 2.3.1.51 | WP_020520582.1 or WP_020524304.1 or WP_026208395.1 | -
CDP-diacylglycerol synthetase (n-C16:0) | CTP + H+ + 1,2-dihexadecanoyl-sn-glycerol 3-phosphate → CDP-1,2-dihexadecanoylglycerol + Diphosphate | cytosol | 2.7.7.41 | WP_020523409.1 or WP_020523445.1 | -
CDPPT160 | CDP-1,2-dihexadecanoylglycerol + Myo-Inositol → CMP + H+ + Phosphatidyl 1D myo inositol | cytosol | - | WP_020519939.1 | -
Phosphatidylglycerol synthase (n-C16:0) | CDP-1,2-dihexadecanoylglycerol + Glycerol 3-phosphate → CMP + H+ + Phosphatidylglycerophosphate (dihexadecanoyl, n-C16:0) | cytosol | 2.7.8.5 | WP_020523477.1 or WP_020524347.1 | -
Phosphatidylserine syntase (n-C16:0) | CDP-1,2-dihexadecanoylglycerol + L-Serine → CMP + H+ + Phosphatidylserine (dihexadecanoyl, n-C16:0) | cytosol | 2.7.8.8 | WP_083929411.1 | -
Phosphatidylserine decarboxylase (n-C16:0) | H+ + Phosphatidylserine (dihexadecanoyl, n-C16:0) → CO2 + Phosphatidylethanolamine (dihexadecanoyl, n-C16:0) | cytosol | 4.1.1.65 | WP_020520379.1 | -
Phosphatidate phosphatase (n-C16:0) | H2O + 1,2-dihexadecanoyl-sn-glycerol 3-phosphate → 1,2-Diacyl-sn-glycerol (dihexadecanoyl, n-C16:0) + Phosphate | cytosol | 3.1.3.4 | WP_020519676.1 | -
Diacylglycerol kinase (n-C16:0) | 1,2-Diacyl-sn-glycerol (dihexadecanoyl, n-C16:0) + ATP → ADP + H+ + 1,2-dihexadecanoyl-sn-glycerol 3-phosphate | cytosol | 2.7.1.107 | WP_020525061.1 | -
Glycerol-3-phosphate acyltransferase (C16:1) | Glycerol 3-phosphate + Cis-hexadec-9-enoyl-[acyl-carrier protein] (n-C16:1) → 1-hexadec-9-enoyl-sn-glycerol 3-phosphate + Acyl carrier protein | cytosol | 2.3.1.15 | - | -
1-hexadec-7-enoyl-sn-glycerol 3-phosphate O-acyltransferase (n-C16:1) | 1-hexadec-9-enoyl-sn-glycerol 3-phosphate + Cis-hexadec-9-enoyl-[acyl-carrier protein] (n-C16:1) → Acyl carrier protein + 1,2-dihexadec-9-enoyl-sn-glycerol 3-phosphate | cytosol | 2.3.1.51 | WP_020520582.1 or WP_020524304.1 | -
Glycerol-3-phosphate acyltransferase (C18:0) | Glycerol 3-phosphate + Octadecanoyl-ACP (n-C18:0ACP) → 1-octadecanoyl-sn-glycerol 3-phosphate + Acyl carrier protein | cytosol | 2.3.1.15 | - | -
1-octadecanoyl-sn-glycerol 3-phosphate O-acyltransferase (n-C18:0) | 1-octadecanoyl-sn-glycerol 3-phosphate + Octadecanoyl-ACP (n-C18:0ACP) → Acyl carrier protein + 1,2-dioctadecanoyl-sn-glycerol 3-phosphate | cytosol | 2.3.1.51 | WP_020520582.1 or WP_020524304.1 | -
CDP-diacylglycerol synthetase (n-C18:0) | CTP + H+ + 1,2-dioctadecanoyl-sn-glycerol 3-phosphate → CDP-1,2-dioctadecanoylglycerol + Diphosphate | cytosol | 2.7.7.41 | WP_020523445.1 | -
Phosphatidylserine syntase (n-C18:0) | CDP-1,2-dioctadecanoylglycerol + L-Serine → CMP + H+ + Phosphatidylserine (dioctadecanoyl, n-C18:0) | cytosol | 2.7.8.8 | WP_083929411.1 | -
Phosphatidylserine decarboxylase (n-C18:0) | H+ + Phosphatidylserine (dioctadecanoyl, n-C18:0) → CO2 + Phosphatidylethanolamine (dioctadecanoyl, n-C18:0) | cytosol | 4.1.1.65 | WP_020520379.1 | -
Glycerol-3-phosphate acyltransferase (C18:1) | Glycerol 3-phosphate + Cis-octadec-11-enoyl-[acyl-carrier protein] (n-C18:1) → 1-octadec-11-enoyl-sn-glycerol 3-phosphate + Acyl carrier protein | cytosol | 2.3.1.15 | - | -
1-octadec-7-enoyl-sn-glycerol 3-phosphate O-acyltransferase (n-C18:1) | 1-octadec-11-enoyl-sn-glycerol 3-phosphate + Cis-octadec-11-enoyl-[acyl-carrier protein] (n-C18:1) → Acyl carrier protein + 1,2-dioctadec-11-enoyl-sn-glycerol 3-phosphate | cytosol | 2.3.1.51 | WP_020520582.1 or WP_020524304.1 | -
Glycerol-3-phosphate dehydrogenase (NAD) | Glycerol 3-phosphate + NAD+ ⇌ Dihydroxyacetone phosphate + H+ + NADH | cytosol | 1.1.1.94 | WP_020520682.1 or WP_020521482.1 or WP_020523350.1 | -
Lysophospholipase L2 (2-acylglycerophosphoethanolamine, n-C14:0) | 2-Acyl-sn-glycero-3-phosphoethanolamine (n-C14:0) + H2O → Sn-Glycero-3-phosphoethanolamine + H+ + Tetradecanoate (n-C14:0) | cytosol | - | - | -
2-acyl-glycerophospho-ethanolamine acyltransferase (n-C14:0) | 2-Acyl-sn-glycero-3-phosphoethanolamine (n-C14:0) + ATP + Tetradecanoate (n-C14:0) → AMP + Phosphatidylethanolamine (ditetradecanoyl, n-C14:0) + Diphosphate | cytosol | - | WP_020520825.1 or WP_020521520.1 | -
2-acyl-glycerophospho-glycerol acyltransferase (n-C14:0) | 2-Acyl-sn-glycero-3-phosphoglycerol (n-C14:0) + ATP + Tetradecanoate (n-C14:0) → AMP + Phosphatidylglycerol (ditetradecanoyl, n-C14:0) + Diphosphate | cytosol | - | WP_020520825.1 or WP_020521520.1 | -
Lysophospholipase L2 (2-acylglycerophosphoethanolamine, n-C16:0) | 2-Acyl-sn-glycero-3-phosphoethanolamine (n-C16:0) + H2O → Sn-Glycero-3-phosphoethanolamine + H+ + Hexadecanoate (n-C16:0) | cytosol | 3.1.1.5 | WP_020520775.1 | -
2-acyl-glycerophospho-ethanolamine acyltransferase (n-C16:0) | 2-Acyl-sn-glycero-3-phosphoethanolamine (n-C16:0) + ATP + Hexadecanoate (n-C16:0) → AMP + Phosphatidylethanolamine (dihexadecanoyl, n-C16:0) + Diphosphate | cytosol | 2.3.1.40 | WP_020520825.1 or WP_020521520.1 | -
2-acyl-glycerophospho-glycerol acyltransferase (n-C16:0) | 2-Acyl-sn-glycero-3-phosphoglycerol (n-C16:0) + ATP + Hexadecanoate (n-C16:0) → AMP + Phosphatidylglycerol (dihexadecanoyl, n-C16:0) + Diphosphate | cytosol | - | WP_020520825.1 or WP_020521520.1 | -
Lysophospholipase L2 (2-acylglycerophosphoethanolamine, n-C16:1) | 2-Acyl-sn-glycero-3-phosphoethanolamine (n-C16:1) + H2O → Sn-Glycero-3-phosphoethanolamine + H+ + Hexadecenoate (n-C16:1) | cytosol | - | - | -
2-acyl-glycerophospho-ethanolamine acyltransferase (n-C16:1) | 2-Acyl-sn-glycero-3-phosphoethanolamine (n-C16:1) + ATP + Hexadecenoate (n-C16:1) → AMP + Phosphatidylethanolamine (dihexadec-9enoyl, n-C16:1) + Diphosphate | cytosol | - | WP_020520825.1 or WP_020521520.1 | -
2-acyl-glycerophospho-glycerol acyltransferase (n-C16:1) | 2-Acyl-sn-glycero-3-phosphoglycerol (n-C16:1) + ATP + Hexadecenoate (n-C16:1) → AMP + Phosphatidylglycerol (dihexadec-9-enoyl, n-C16:1) + Diphosphate | cytosol | - | WP_020520825.1 or WP_020521520.1 | -
Lysophospholipase L2 (2-acylglycerophosphoethanolamine, n-C18:0) | 2-Acyl-sn-glycero-3-phosphoethanolamine (n-C18:0) + H2O → Sn-Glycero-3-phosphoethanolamine + H+ + Octadecanoate (n-C18:0) | cytosol | 3.1.1.5 | WP_020520775.1 | -
2-acyl-glycerophospho-ethanolamine acyltransferase (n-C18:0) | 2-Acyl-sn-glycero-3-phosphoethanolamine (n-C18:0) + ATP + Octadecanoate (n-C18:0) → AMP + Phosphatidylethanolamine (dioctadecanoyl, n-C18:0) + Diphosphate | cytosol | 2.3.1.40 | WP_020520825.1 or WP_020521520.1 | -
2-acyl-glycerophospho-glycerol acyltransferase (n-C18:0) | 2-Acyl-sn-glycero-3-phosphoglycerol (n-C18:0) + ATP + Octadecanoate (n-C18:0) → AMP + Phosphatidylglycerol (dioctadecanoyl, n-C18:0) + Diphosphate | cytosol | - | WP_020520825.1 or WP_020521520.1 | -
Lysophospholipase L2 (2-acylglycerophosphoglycerol, n-C16:0) | 2-Acyl-sn-glycero-3-phosphoglycerol (n-C16:0) + H2O → Glycerophosphoglycerol + H+ + Hexadecanoate (n-C16:0) | cytosol | - | - | -
Glycerophosphodiester phosphodiesterase (Glycerophosphoglycerol) | Glycerophosphoglycerol + H2O → Glycerol + Glycerol 3-phosphate + H+ | cytosol | 3.1.4.46 | - | -
Phosphatidate phosphatase (periplasmic, n-C14:1) | H2O + 1,2-ditetradec-7-enoyl-sn-glycerol 3-phosphate → 1,2-Diacyl-sn-glycerol (ditetradec-7-enoyl, n-C14:1) + Phosphate | periplasm | - | - | -
Phosphatidate phosphatase (periplasmic, n-C16:0) | H2O + 1,2-dihexadecanoyl-sn-glycerol 3-phosphate → 1,2-Diacyl-sn-glycerol (dihexadecanoyl, n-C16:0) + Phosphate | periplasm | 3.1.3.4 | - | -
Phosphatidate phosphatase (periplasmic, n-C16:1) | H2O + 1,2-dihexadec-9-enoyl-sn-glycerol 3-phosphate → 1,2-Diacyl-sn-glycerol (dihexadec-9-enoyl, n-C16:1) + Phosphate | periplasm | - | - | -
Phosphatidate phosphatase (periplasmic, n-C18:1) | H2O + 1,2-dioctadec-11-enoyl-sn-glycerol 3-phosphate → 1,2-Diacyl-sn-glycerol (dioctadec-11-enoyl, n-C18:1) + Phosphate | periplasm | - | - | -
Phosphatidylglycerol phosphate phosphatase (periplasm, n-C16:0) | H2O + Phosphatidylglycerophosphate (dihexadecanoyl, n-C16:0) → Phosphatidylglycerol (dihexadecanoyl, n-C16:0) + Phosphate | periplasm | 3.1.3.27 | - | -
Phospholipase A1 (phosphatidylglycerol, n-C16:0) (periplasm) | H2O + Phosphatidylglycerol (dihexadecanoyl, n-C16:0) → 2-Acyl-sn-glycero-3-phosphoglycerol (n-C16:0) + H+ + Hexadecanoate (n-C16:0) | periplasm | - | - | -
Phospholipase A1 (phosphatidylethanolamine, n-C12:0) (periplasm) | H2O + Phosphatidylethanolamine (didodecanoyl, n-C12:0) → 2-Acyl-sn-glycero-3-phosphoethanolamine (n-C12:0) + Dodecanoate (n-C12:0) + H+ | periplasm | - | - | -
Phospholipase A1 (phosphatidylethanolamine, n-C14:0) (periplasm) | H2O + Phosphatidylethanolamine (ditetradecanoyl, n-C14:0) → 2-Acyl-sn-glycero-3-phosphoethanolamine (n-C14:0) + H+ + Tetradecanoate (n-C14:0) | periplasm | - | - | -
Phospholipase A1 (phosphatidylethanolamine, n-C14:1) (periplasm) | H2O + Phosphatidylethanolamine (ditetradec-7-enoyl, n-C14:1) → 2-Acyl-sn-glycero-3-phosphoethanolamine (n-C14:1) + H+ + Tetradecenoate (n-C14:1) | periplasm | - | - | -
Phospholipase A1 (phosphatidylethanolamine, n-C16:0) (periplasm) | H2O + Phosphatidylethanolamine (dihexadecanoyl, n-C16:0) → 2-Acyl-sn-glycero-3-phosphoethanolamine (n-C16:0) + H+ + Hexadecanoate (n-C16:0) | periplasm | 3.1.1.32 | - | -
Phospholipase A1 (phosphatidylethanolamine, n-C16:1) (periplasm) | H2O + Phosphatidylethanolamine (dihexadec-9enoyl, n-C16:1) → 2-Acyl-sn-glycero-3-phosphoethanolamine (n-C16:1) + H+ + Hexadecenoate (n-C16:1) | periplasm | - | - | -
Phospholipase A1 (phosphatidylethanolamine, n-C18:0) (periplasm) | H2O + Phosphatidylethanolamine (dioctadecanoyl, n-C18:0) → 2-Acyl-sn-glycero-3-phosphoethanolamine (n-C18:0) + H+ + Octadecanoate (n-C18:0) | periplasm | 3.1.1.32 | - | -
Phospholipase A1 (phosphatidylethanolamine, n-C18:1) (periplasm) | H2O + Phosphatidylethanolamine (dioctadec-11-enoyl, n-C18:1) → 2-Acyl-sn-glycero-3-phosphoethanolamine (n-C18:1) + H+ + Octadecenoate (n-C18:1) | periplasm | - | - | -
Phospholipase A1 (phosphatidylglycerol, n-C12:0) (periplasm) | H2O + Phosphatidylglycerol (didodecanoyl, n-C12:0) → 2-Acyl-sn-glycero-3-phosphoglycerol (n-C12:0) + Dodecanoate (n-C12:0) + H+ | periplasm | - | - | -
Phospholipase A1 (phosphatidylglycerol, n-C14:0) (periplasm) | H2O + Phosphatidylglycerol (ditetradecanoyl, n-C14:0) → 2-Acyl-sn-glycero-3-phosphoglycerol (n-C14:0) + H+ + Tetradecanoate (n-C14:0) | periplasm | - | - | -
Phospholipase A1 (phosphatidylglycerol, n-C14:1) (periplasm) | H2O + Phosphatidylglycerol (ditetradec-7-enoyl, n-C14:1) → 2-Acyl-sn-glycero-3-phosphoglycerol (n-C14:1) + H+ + Tetradecenoate (n-C14:1) | periplasm | - | - | -
Phospholipase A1 (phosphatidylglycerol, n-C16:1) (periplasm) | H2O + Phosphatidylglycerol (dihexadec-9-enoyl, n-C16:1) → 2-Acyl-sn-glycero-3-phosphoglycerol (n-C16:1) + H+ + Hexadecenoate (n-C16:1) | periplasm | - | - | -
Phospholipase A1 (phosphatidylglycerol, n-C18:0) (periplasm) | H2O + Phosphatidylglycerol (dioctadecanoyl, n-C18:0) → 2-Acyl-sn-glycero-3-phosphoglycerol (n-C18:0) + H+ + Octadecanoate (n-C18:0) | periplasm | - | - | -
Phospholipase A1 (phosphatidylglycerol, n-C18:1) (periplasm) | H2O + Phosphatidylglycerol (dioctadec-11-enoyl, n-C18:1) → 2-Acyl-sn-glycero-3-phosphoglycerol (n-C18:1) + H+ + Octadecenoate (n-C18:1) | periplasm | - | - | -
Phospholipase A2 (phosphatidate, n-C14:1) (periplasm) | H2O + 1,2-ditetradec-7-enoyl-sn-glycerol 3-phosphate → 1-tetradec-7-enoyl-sn-glycerol 3-phosphate + H+ + Tetradecenoate (n-C14:1) | periplasm | 3.1.1.4 | - | -
Lysophospholipase L1 (2-acylglycerophosphotidate, n-C14:1) (periplasm) | 1-tetradec-7-enoyl-sn-glycerol 3-phosphate + H2O → Glycerol 3-phosphate + H+ + Tetradecenoate (n-C14:1) | periplasm | 3.1.1.5 | - | -
Phospholipase A2 (phosphatidylethanolamine, n-C18:1) (periplasm) | H2O + Phosphatidylethanolamine (dioctadec-11-enoyl, n-C18:1) → 1-Acyl-sn-glycero-3-phosphoethanolamine (n-C18:1) + H+ + Octadecenoate (n-C18:1) | periplasm | - | - | -
Lysophospholipase L1 (2-acylglycerophosphoethanolamine, n-C18:1) (periplasm) | 1-Acyl-sn-glycero-3-phosphoethanolamine (n-C18:1) + H2O → Sn-Glycero-3-phosphoethanolamine + H+ + Octadecenoate (n-C18:1) | periplasm | - | - | -
CDP-Diacylglycerol pyrophostatase (C16:0, C19:0) | H2O + Cdp diacylglycerol (C16:0, C19:0) → CMP + 2 H+ + 1,2-sn-glycerol 3-phosphate | cytosol | - | - | -
CDP-diacylglycerol synthetase (C16:0, C19:0) | CTP + H+ + 1,2-sn-glycerol 3-phosphate → Diphosphate + Cdp diacylglycerol (C16:0, C19:0) | cytosol | - | WP_020523409.1 | -
CDAPPA190 | H2O + Cdp diacylglycerol (C19:0, C19:0) → CMP + 2 H+ + 1,2-sn-glycerol 3-phosphate | cytosol | - | - | -
DASYN190190 | CTP + H+ + 1,2-sn-glycerol 3-phosphate → Diphosphate + Cdp diacylglycerol (C19:0, C19:0) | cytosol | - | WP_020523409.1 | -

Genes: WP_020520825.1, WP_020521520.1, WP_020524304.1, WP_020520582.1, WP_026208395.1, WP_020519939.1, WP_020525061.1, WP_020523445.1, WP_020523409.1, WP_020520682.1, WP_020521482.1, WP_020523350.1, WP_020518927.1, WP_020522630.1, WP_051105183.1, WP_020520775.1, WP_020519676.1, WP_020523477.1, WP_020524347.1, WP_020520379.1, WP_083929411.1